Isopentenyl diphosphate biosynthesis via DXP pathway in Brevibacillus brevis NBRC 100599

Class: Isoprenoid biosynthesis. Proteins placed by automatic annotation (unreviewed entries).

Sub-pathway: isopentenyl diphosphate from 1-deoxy-D-xylulose 5-phosphate
Step 2 of 6: 2-C-methyl-D-erythritol 4-phosphate cytidylyltransferase (EC 2.7.7.60). Genes: ispD (BBR47_01940, C0ZIF3)
  2-C-methyl-D-erythritol 4-phosphate + CTP + H(+) = 4-CDP-2-C-methyl-D-erythritol + diphosphate [RHEA:13429]
Step 4 of 6: 2-C-methyl-D-erythritol 2,4-cyclodiphosphate synthase (EC 4.6.1.12). Genes: ispF (BBR47_01950, C0ZIF4)
  4-CDP-2-C-methyl-D-erythritol 2-phosphate = 2-C-methyl-D-erythritol 2,4-cyclic diphosphate + CMP [RHEA:23864]
